Alanine, aspartate and glutamate metabolism in Aspergillus novoparasiticus
Subsystem of Aspergillus_novoparasiticus_CBS_126849_GCA_009176405.1-O--206.01691262514115 (zoey-rw/soil_microbe_GEMs), a genome-scale metabolic model of Aspergillus novoparasiticus. It holds 6 reactions and 7 genes.
The model file names no subsystems; reactions are grouped by the subsystem or pathway that their identifiers have in BiGG, VMH, KEGG or MetaCyc, so a group may be only a fragment of its pathway.

1. L-Aspartate:2-oxoglutarate aminotransferase (2.6.1.1) (UF01196_C)
   L-glutamate + oxaloacetate(2-) <-> 2-oxoglutarate + L-aspartate  (cytosol)
   Genes: KAB8216947.1 or KAB8223571.1 or KAB8214455.1 or KAB8215215.1
   KEGG R00355

2. L-Aspartate:2-oxoglutarate aminotransferase (2.6.1.1) (UF01196_X)
   L-glutamate + oxaloacetate(2-) <-> 2-oxoglutarate + L-aspartate  (peroxisome)
   Genes: KAB8216947.1 or KAB8223571.1 or KAB8214455.1 or KAB8215215.1
   KEGG R00355

3. 4-aminobutanoate:pyruvate aminotransferase (2.6.1.96) (UF01247_C)
   L-alanine zwitterion + succinicate semialdehyde(1-) <-> 4-aminobutanoate + pyruvate + H+  (cytosol)
   KEGG R10178

4. succinate-semialdehyde:NADP+ oxidoreductase (1.2.1.16|1.2.1.79) (UF00473_M)
   water + NADP(3-) + succinicate semialdehyde(1-) -> 2 H+ + NADPH(4-) + succinate(2-)  (mitochondrion)
   Genes: KAB8217436.1 or KAB8220548.1
   KEGG R00714

5. L-Aspartate:2-oxoglutarate aminotransferase (2.6.1.1) (UF01196_M)
   L-glutamate + oxaloacetate(2-) <-> 2-oxoglutarate + L-aspartate  (mitochondrion)
   Genes: KAB8216947.1 or KAB8223571.1 or KAB8214455.1 or KAB8215215.1
   KEGG R00355

6. 4-aminobutanoate:2-oxoglutarate aminotransferase (2.6.1.19) (UF01208_M)
   4-aminobutanoate + 2-oxoglutarate + H+ -> L-glutamate + succinicate semialdehyde(1-)  (mitochondrion)
   Genes: KAB8220371.1
   KEGG R01648

Genes: KAB8217436.1, KAB8220548.1, KAB8216947.1, KAB8223571.1, KAB8214455.1, KAB8215215.1, KAB8220371.1